Pentose phosphate pathway in Streptomyces aquilus

Class: Carbohydrate degradation. Proteins placed by automatic annotation (unreviewed entries).

Sub-pathway: D-glyceraldehyde 3-phosphate and beta-D-fructose 6-phosphate from D-ribose 5-phosphate and D-xylulose 5-phosphate (non-oxidative stage)
Step 2 of 3: transaldolase (EC 2.2.1.2). Genes: tal (EJC51_12890, A0A3Q9C177), tal (EJC51_38775, A0A3S9IAZ4)
  D-sedoheptulose 7-phosphate + D-glyceraldehyde 3-phosphate = D-erythrose 4-phosphate + beta-D-fructose 6-phosphate [RHEA:17053]

Sub-pathway: D-ribulose 5-phosphate from D-glucose 6-phosphate (oxidative stage)
Step 1 of 3: glucose-6-phosphate dehydrogenase (NADP(+)) (EC 1.1.1.49); glucose-6-phosphate dehydrogenase [NAD(P)(+)] (EC 1.1.1.363). Genes: zwf (EJC51_38770, A0A3Q9C0N1), zwf (EJC51_12895, A0A3S9HXU5)
  D-glucose 6-phosphate + NADP(+) = 6-phospho-D-glucono-1,5-lactone + NADPH + H(+) [RHEA:15841]
Step 2 of 3: 6-phosphogluconolactonase (EC 3.1.1.31). Genes: pgl (EJC51_12905, A0A3Q9BXX9)
  6-phospho-D-glucono-1,5-lactone + H2O = 6-phospho-D-gluconate + H(+) [RHEA:12556]
Step 3 of 3: phosphogluconate dehydrogenase (NADP(+)-dependent, decarboxylating) (EC 1.1.1.44). Genes: gndA (EJC51_40355, A0A3Q9C502), gndA (EJC51_06805, A0A3S9HUP2)
  6-phospho-D-gluconate + NADP(+) = D-ribulose 5-phosphate + CO2 + NADPH [RHEA:10116]
